A KEGG organism pathway
Organism: Bombus fervidus (golden northern bumble bee)
Derived from the reference map by orthology, which does not show that the pathway is active here.
Only part of this genome's gene assignments is listed here.

[Reaction sequence 1 (genes listed for only part of it)]
(1) Acetyl-CoA + Oxaloacetate <=> Citrate. Reaction R00351.
(2) Citrate <=> Isocitrate. Citrate <=> cis-Aconitate + H2O (R01325, EC 4.2.1.3). Catalysed by aconitate hydratase: LOC139990531 (139990531), LOC139992823 (139992823). Then: Isocitrate <=> cis-Aconitate + H2O (R01900, EC 4.2.1.3). Catalysed by aconitate hydratase: LOC139990531, LOC139992823. Alternatively: Citrate <=> Isocitrate (R01324, EC 4.2.1.3). Catalysed by aconitate hydratase: LOC139990531, LOC139992823.
(3) Isocitrate <=> 2-Oxoglutarate. Isocitrate + NAD+ <=> 2-Oxoglutarate + CO2 + NADH + H+ (R00709, EC 1.1.1.41). Catalysed by isocitrate dehydrogenase (NAD+): Idh3b (139988088), Idh3a (139990459), Idh3g (139995836).
(4) 2-Oxoglutarate + Enzyme N6-(lipoyl)lysine => [Dihydrolipoyllysine-residue succinyltransferase] S-succinyldihydrolipoyllysine. 2-Oxoglutarate + Thiamin diphosphate <=> 3-Carboxy-1-hydroxypropyl-ThPP + CO2 (R00621, EC 1.2.4.2). Catalysed by 2-oxoglutarate dehydrogenase E1 component: Nc73ef (139986431). Then: 3-Carboxy-1-hydroxypropyl-ThPP + Enzyme N6-(lipoyl)lysine <=> [Dihydrolipoyllysine-residue succinyltransferase] S-succinyldihydrolipoyllysine + Thiamin diphosphate (R03316, EC 1.2.4.2). Catalysed by 2-oxoglutarate dehydrogenase E1 component: Nc73ef. Alternatively: 2-Oxoglutarate + Enzyme N6-(lipoyl)lysine <=> [Dihydrolipoyllysine-residue succinyltransferase] S-succinyldihydrolipoyllysine + CO2 (R01700, EC 1.2.4.2). Catalysed by 2-oxoglutarate dehydrogenase E1 component: Nc73ef.
(5) [Dihydrolipoyllysine-residue succinyltransferase] S-succinyldihydrolipoyllysine <=> Succinyl-CoA + Enzyme N6-(dihydrolipoyl)lysine. Reaction R02570.
(6) Enzyme N6-(dihydrolipoyl)lysine <=> Enzyme N6-(lipoyl)lysine. Enzyme N6-(dihydrolipoyl)lysine + NAD+ <=> Enzyme N6-(lipoyl)lysine + NADH + H+ (R07618, EC 1.8.1.4). Catalysed by dihydrolipoyl dehydrogenase: LOC139995549 (139995549).
(7) Succinyl-CoA <=> Succinate. GTP + Succinate + CoA <=> GDP + Orthophosphate + Succinyl-CoA (R00432, EC 6.2.1.4). Catalysed by succinyl-CoA synthetase alpha subunit: Scsalpha1 (139989859). Alternatively: ITP + Succinate + CoA <=> IDP + Orthophosphate + Succinyl-CoA (R00727, EC 6.2.1.4). Catalysed by succinyl-CoA synthetase alpha subunit: Scsalpha1.
(8) Succinate <=> Fumarate. Quinone + Succinate <=> Hydroquinone + Fumarate (R02164, EC 1.3.5.1). Catalysed by succinate dehydrogenase (ubiquinone) cytochrome b560 subunit: LOC139993247 (139993247).
(9) Fumarate <=> (S)-Malate. (S)-Malate <=> Fumarate + H2O (R01082, EC 4.2.1.2). Catalysed by fumarate hydratase, class II: LOC139986143 (139986143).
(10) (S)-Malate <=> Oxaloacetate. (S)-Malate + NAD+ <=> Oxaloacetate + NADH + H+ (R00342, EC 1.1.1.37). Catalysed by malate dehydrogenase: LOC139988362 (139988362), Mdh2 (139993889).

[Further reactions]
  Pyruvate + Thiamin diphosphate => 2-(alpha-Hydroxyethyl)thiamine diphosphate. Pyruvate + Thiamin diphosphate <=> 2-(alpha-Hydroxyethyl)thiamine diphosphate + CO2 (R00014, EC 1.2.4.1). Catalysed by pyruvate dehydrogenase E1 component subunit beta: Pdhb (139989319).
  2-(alpha-Hydroxyethyl)thiamine diphosphate + Enzyme N6-(lipoyl)lysine <=> [Dihydrolipoyllysine-residue acetyltransferase] S-acetyldihydrolipoyllysine + Thiamin diphosphate (R03270, EC 1.2.4.1). Catalysed by pyruvate dehydrogenase E1 component subunit beta: Pdhb.
  Acetyl-CoA + Oxaloacetate <=> Citrate. ATP + Citrate + CoA <=> ADP + Orthophosphate + Acetyl-CoA + Oxaloacetate (R00352, EC 2.3.3.8). Catalysed by ATP citrate (pro-S)-lyase: Atpcl (139992997).
  Pyruvate => Oxaloacetate. ATP + Pyruvate + HCO3- <=> ADP + Orthophosphate + Oxaloacetate (R00344, EC 6.4.1.1). Catalysed by pyruvate carboxylase: Pcb (139991683).

Name of this pathway: Citrate cycle (TCA cycle) - Bombus fervidus (golden northern bumble bee)
KEGG pathway bfer00020
Class: Metabolism > Carbohydrate metabolism
